A KEGG organism pathway
Organism: Thalassomonas viridans (Prokaryotes > Bacteria > other Gammaproteobacteria > Thalassomonas)
The steps and any description are KEGG's general ones. This genome's genes are matched to them by orthology.

## Reaction sequence 1
Step 1: L-Glutamate => L-Glutamyl-tRNA(Glu). tRNA(Glu) + L-Glutamate + ATP <=> L-Glutamyl-tRNA(Glu) + Diphosphate + AMP (R05578, EC 6.1.1.17). Catalysed by glutamyl-tRNA synthetase: gltX (SG34_017500).
Step 2: L-Glutamyl-tRNA(Glu) => (S)-4-Amino-5-oxopentanoate. L-Glutamyl-tRNA(Glu) + NADPH + H+ <=> (S)-4-Amino-5-oxopentanoate + tRNA(Glu) + NADP+ (R04109, EC 1.2.1.70). Catalysed by glutamyl-tRNA reductase: SG34_008375.
Step 3: (S)-4-Amino-5-oxopentanoate => 5-Aminolevulinate. 5-Aminolevulinate <=> (S)-4-Amino-5-oxopentanoate (R02272, EC 5.4.3.8). Catalysed by glutamate-1-semialdehyde 2,1-aminomutase: SG34_020705, hemL (SG34_024845).
Step 4: 5-Aminolevulinate => Porphobilinogen. 2 5-Aminolevulinate <=> Porphobilinogen + 2 H2O (R00036, EC 4.2.1.24). Catalysed by porphobilinogen synthase: hemB (SG34_000575).
Step 5: Porphobilinogen => Hydroxymethylbilane. 4 Porphobilinogen + H2O <=> Hydroxymethylbilane + 4 Ammonia (R00084, EC 2.5.1.61). Catalysed by hydroxymethylbilane synthase: hemC (SG34_000640).
Step 6: Hydroxymethylbilane => Uroporphyrinogen III. Hydroxymethylbilane <=> Uroporphyrinogen III + H2O (R03165, EC 4.2.1.75). Catalysed by uroporphyrinogen-III synthase: SG34_000635.
Step 7: Uroporphyrinogen III => Coproporphyrinogen III. Uroporphyrinogen III <=> Coproporphyrinogen III + 4 CO2 (R03197, EC 4.1.1.37). Catalysed by uroporphyrinogen decarboxylase: hemE (SG34_001685).
Step 8: Coproporphyrinogen III => Protoporphyrinogen IX. Coproporphyrinogen III + Oxygen <=> Protoporphyrinogen IX + 2 CO2 + 2 H2O (R03220, EC 1.3.3.3). Catalysed by coproporphyrinogen III oxidase: hemF (SG34_029410). Alternatively: Coproporphyrinogen III + 2 S-Adenosyl-L-methionine <=> Protoporphyrinogen IX + 2 CO2 + 2 L-Methionine + 2 5'-Deoxyadenosine (R06895, EC 1.3.98.3). Catalysed by oxygen-independent coproporphyrinogen III oxidase: hemN (SG34_027940).
Step 9: Protoporphyrinogen IX => Protoporphyrin. Protoporphyrinogen IX + 3 Acceptor <=> Protoporphyrin + 3 Reduced acceptor (R12605, EC 1.3.99.-). Catalysed by protoporphyrinogen IX oxidase: hemJ (SG34_024835).
Step 10: Protoporphyrin => Heme. Protoporphyrin + Fe2+ <=> Heme + 2 H+ (R00310, EC 4.98.1.1). Catalysed by protoporphyrin/coproporphyrin ferrochelatase: SG34_002445.

## Reaction sequence 2
Step 1: L-Glutamyl-tRNA(Glu) => (S)-4-Amino-5-oxopentanoate. Reaction R04109 (SG34_008375), as in step 2 of reaction sequence 1.
Step 2: (S)-4-Amino-5-oxopentanoate => 5-Aminolevulinate. Reaction R02272 (SG34_020705, hemL), as in step 3 of reaction sequence 1.
Step 3: 5-Aminolevulinate => Porphobilinogen. Reaction R00036 (hemB), as in step 4 of reaction sequence 1.
Step 4: Porphobilinogen => Hydroxymethylbilane. Reaction R00084 (hemC), as in step 5 of reaction sequence 1.
Step 5: Hydroxymethylbilane => Uroporphyrinogen III. Reaction R03165 (SG34_000635), as in step 6 of reaction sequence 1.
Step 6: Uroporphyrinogen III => Precorrin 2. 2 S-Adenosyl-L-methionine + Uroporphyrinogen III <=> 2 S-Adenosyl-L-homocysteine + Precorrin 2 (R03194, EC 2.1.1.107). Catalysed by uroporphyrin-III C-methyltransferase / precorrin-2 dehydrogenase / sirohydrochlorin ferrochelatase: cobA (SG34_002100), SG34_026010; uroporphyrin-III C-methyltransferase: cobA (SG34_005805), cobA (SG34_013460); uroporphyrin-III C-methyltransferase: SG34_000630.
Step 7: Precorrin 2 => Sirohydrochlorin. Precorrin 2 + NAD+ <=> Sirohydrochlorin + NADH + H+ (R03947, EC 1.3.1.76). Catalysed by uroporphyrin-III C-methyltransferase / precorrin-2 dehydrogenase / sirohydrochlorin ferrochelatase: cobA, SG34_026010.
Step 8: Sirohydrochlorin => Siroheme. Siroheme + 2 H+ <=> Fe2+ + Sirohydrochlorin (R02864, EC 4.99.1.4). Catalysed by uroporphyrin-III C-methyltransferase / precorrin-2 dehydrogenase / sirohydrochlorin ferrochelatase: cobA, SG34_026010.

## Further reactions
Hydrogenobyrinate a,c diamide => Cob(II)yrinate a,c diamide. Hydrogenobyrinate a,c diamide + Cobalt ion + ATP + H2O <=> Cob(II)yrinate a,c diamide + Orthophosphate + ADP + H+ (R05227, EC 6.6.1.2). Catalysed by cobaltochelatase CobN: cobN (SG34_018290).
Cob(II)yrinate a,c diamide => Adenosyl cobyrinate a,c diamide. 2 ATP + 2 Cob(II)yrinate a,c diamide + [Reduced NADPH---hemoprotein reductase] <=> 2 Triphosphate + 2 Adenosyl cobyrinate a,c diamide + [Oxidized NADPH---hemoprotein reductase] (R12184, EC 2.5.1.17). Catalysed by cob(I)alamin adenosyltransferase: cobO (SG34_006390).
Adenosyl cobyrinate a,c diamide => Adenosyl cobyrinate hexaamide. Adenosyl cobyrinate a,c diamide + 4 L-Glutamine + 4 ATP + 4 H2O <=> Adenosyl cobyrinate hexaamide + 4 L-Glutamate + 4 Orthophosphate + 4 ADP (R05225, EC 6.3.5.10). Catalysed by adenosylcobyric acid synthase: SG34_010380.
Adenosyl cobyrinate hexaamide => Adenosyl cobinamide. ATP + Adenosyl cobyrinate hexaamide + (R)-1-Aminopropan-2-ol <=> ADP + Orthophosphate + Adenosyl cobinamide (R07302, EC 6.3.1.10). Catalysed by adenosylcobinamide-phosphate synthase: SG34_026425.
Adenosyl cobyrinate hexaamide => Adenosyl cobinamide phosphate. Adenosyl cobyrinate hexaamide + D-1-Aminopropan-2-ol O-phosphate + ATP <=> Adenosyl cobinamide phosphate + ADP + Orthophosphate (R06529, EC 6.3.1.10). Catalysed by adenosylcobinamide-phosphate synthase: SG34_026425.
Coproporphyrin III => Fe-coproporphyrin III. Fe-coproporphyrin III + 2 H+ <=> Coproporphyrin III + Fe2+ (R11329, EC 4.99.1.9). Catalysed by protoporphyrin/coproporphyrin ferrochelatase: SG34_002445.
Glycine => 5-Aminolevulinate. Succinyl-CoA + Glycine <=> 5-Aminolevulinate + CoA + CO2 (R00830, EC 2.3.1.37). Catalysed by 5-aminolevulinate synthase: hemA (SG34_031450).
Siroheme => 12,18-Didecarboxysiroheme. Siroheme <=> 12,18-Didecarboxysiroheme + 2 CO2 (R12000, EC 4.1.1.111). Catalysed by siroheme decarboxylase: SG34_013470, SG34_013475, SG34_013480, SG34_013485.
Cob(I)yrinate a,c diamide => Adenosyl cobyrinate a,c diamide. Cob(I)yrinate a,c diamide + ATP <=> Adenosyl cobyrinate a,c diamide + Triphosphate (R05220, EC 2.5.1.17). Catalysed by cob(I)alamin adenosyltransferase: cobO.
Uroporphyrinogen I => Coproporphyrinogen I. Uroporphyrinogen I <=> Coproporphyrinogen I + 4 CO2 (R04972, EC 4.1.1.37). Catalysed by uroporphyrinogen decarboxylase: hemE.
Fe2+ => Fe3+. Oxygen + 4 Fe2+ + 4 H+ <=> 4 Fe3+ + 2 H2O (R00078, EC 1.16.3.1). Catalysed by bacterioferritin: bfr (SG34_005835), bfr (SG34_005840).
Heme => Heme O. Heme + H2O + trans,trans-Farnesyl diphosphate <=> Heme O + Diphosphate (R07411, EC 2.5.1.141). Catalysed by heme o synthase: SG34_001215.
Heme O => Heme A. Heme O + H2O + 2 Acceptor <=> Heme A + 2 Reduced acceptor (R07412, EC 1.17.99.9). Catalysed by heme a synthase: SG34_001210.
Dihydro-heme d1 => Heme d1. Dihydro-heme d1 + Acceptor <=> Heme d1 + Reduced acceptor (R12698). Catalysed by dihydro-heme d1 dehydrogenase: SG34_013530.
Cob(I)alamin => Cobamide coenzyme. ATP + Cob(I)alamin <=> Triphosphate + Cobamide coenzyme (R01492, EC 2.5.1.17). Catalysed by cob(I)alamin adenosyltransferase: cobO.
Cobinamide => Adenosyl cobinamide. ATP + Cobinamide <=> Triphosphate + Adenosyl cobinamide (R07268, EC 2.5.1.17). Catalysed by cob(I)alamin adenosyltransferase: cobO.

Name of this pathway: Porphyrin metabolism - Thalassomonas viridans
KEGG pathway tvd00860
Class: Metabolism > Metabolism of cofactors and vitamins

Porphyrins are a group of chemical compounds with the backbone ring structure consisting of four linked pyrrole units. Metal complexes of porphyrins, as well as those of corrinoids with the one-carbon shorter ring structure, play important biological roles. They include iron-containing heme, magnesium-containing chlorophyll, nickel-containing coenzyme F430 and cobalt-containing cobamide (such as vitamin B12 coenzyme) as shown in this map.

## Modules complete in this genome
Heme biosynthesis, plants and bacteria, glutamate => heme (M00121)
Siroheme biosynthesis, glutamyl-tRNA => siroheme (M00846)
